Oxidative phosphorylation in Alkalilimnicola ehrlichii MLHE-1

Class: Energy metabolism. Proteins placed by automatic annotation (unreviewed entries).

Member: cytochrome-c oxidase (EC 7.1.1.9). Genes: Mlg_1882 (Q0A7G1), Mlg_0294 (Q0ABY8)
  4 Fe(II)-[cytochrome c] + O2 + 8 H(+)(in) = 4 Fe(III)-[cytochrome c] + 2 H2O + 4 H(+)(out) [RHEA:11436]
Other members. Genes: Mlg_1879 (Q0A7G4)
